Organism: Escherichia coli 55989. Proteins placed by automatic annotation (unreviewed entries).

Sub-pathway: (4-hydroxyphenyl)pyruvate from prephenate (NAD(+) route)
Step 1 of 1: prephenate dehydrogenase (EC 1.3.1.12); chorismate mutase (EC 5.4.99.5). Genes: tyrA (EC55989_2889, B7LDI9)
  prephenate + NAD(+) = 3-(4-hydroxyphenyl)pyruvate + CO2 + NADH [RHEA:13869]
  chorismate = prephenate [RHEA:13897]

Pathway: L-tyrosine biosynthesis (amino-acid biosynthesis) in Escherichia coli 55989.
